Lipopolysaccharide biosynthesis in Paucibacter sp. KCTC 42545
Subsystem of KBase model GCF_001477625.1, a genome-scale metabolic model of Paucibacter sp. KCTC 42545. It holds 18 reactions and 13 genes.
The model file names no subsystems; reactions are grouped by the subsystem or pathway that their identifiers have in BiGG, VMH, KEGG or MetaCyc, so a group may be only a fragment of its pathway.

reaction | equation | compartment | EC | gene rule | PMID
phosphoenolpyruvate:D-arabinose-5-phosphate C-(1-carboxyvinyl)transferase (phosphate-hydrolysing, 2-carboxy-2-oxoethyl-forming) | H2O + Phosphoenolpyruvate + D-Arabinose5-phosphate → Phosphate + 3-Deoxy-D-manno-octulosonate8-phosphate | cytosol | 2.5.1.55, 4.1.2.16 | AT984_RS08760 | -
3-Deoxy-D-manno-octulosonate-8-phosphate 8-phosphohydrolase | H2O + 3-Deoxy-D-manno-octulosonate8-phosphate → Phosphate + KDO | cytosol | 3.1.3.45 | AT984_RS17715 | -
CTP:3-deoxy-D-manno-octulosonate cytidylyltransferase | CTP + KDO → PPi + H+ + CMP-KDO | cytosol | 2.7.7.38 | AT984_RS11440 | -
CMP-3-deoxy-D-manno-oct-2-ulosonate:(KDO)-lipid IVA 3-deoxy-D-manno-oct-2-ulosonate transferase | CMP-KDO + KDO-lipid IV(A) ⇌ CMP + H+ + kdo2-lipid iva | cytosol | 2.4.99.13 | AT984_RS06860 | -
Endotoxin Synthesis (lauroyl transferase) | kdo2-lipid iva + Dodecanoyl-ACP → Lauroyl-KDO2-lipid IV(A) + ACP | cytosol | 2.3.1.-, 2.3.1.241 | AT984_RS00470 and AT984_RS00465 | -
Endotoxin Synthesis (myristoyl transferase) | Lauroyl-KDO2-lipid IV(A) + Myristoyl-ACP → kdo2-lipid a + ACP | cytosol | 2.3.1.- | - | -
CMP-3-deoxy-D-manno-oct-2-ulosonate:lipid IVA 3-deoxy-D-manno-oct-2-ulosonate transferase | CMP-KDO + Lipid IV(A) ⇌ CMP + H+ + KDO-lipid IV(A) | cytosol | 2.4.99.12 | AT984_RS06860 | -
(R)-3-Hydroxytetradecanoly-[acyl-carrier-protein]:UDP-N-acetyl-glucosamine 3-O-(3-hydroxytetradecanoyl)transferase | UDP-N-acetylglucosamine + H+ + HMA → UDP-3-O-(beta-hydroxymyristoyl)-N-acetylglucosamine + ACP | cytosol | 2.3.1.129 | AT984_RS12430 | -
UDP-3-O-[(3R)-3-hydroxymyristoyl]-N-acetylglucosamine amidohydrolase | H2O + UDP-3-O-(beta-hydroxymyristoyl)-N-acetylglucosamine ⇌ Acetate + UDP-3-O-(beta-hydroxymyristoyl)-D-glucosamine | cytosol | 3.5.1.108 | AT984_RS14145 | -
(3R)-3-hydroxymyristoyl-[acyl-carrier protein]:UDP-3-O-[(3R)-3-hydroxymyristoyl]-alpha-D-glucosamine N-acetyltransferase | UDP-3-O-(beta-hydroxymyristoyl)-D-glucosamine + HMA → UDP-2,3-bis(3-hydroxytetradecanoyl)glucosamine + ACP | cytosol | 2.3.1.191 | AT984_RS12440 | -
UDP-2,3-bis(3-hydroxytetradecanoyl)glucosamine:2,3-bis-(3-hydroxytetradecanoyl)-alpha-D-glucosaminyl-1-phosphate 2,3-bis(3-hydroxytetradecanoyl)-glucosaminyltransferase | UDP-2,3-bis(3-hydroxytetradecanoyl)glucosamine + Lipid X ⇌ UDP + Lipid A disaccharide | cytosol | 2.4.1.182 | AT984_RS12425 | -
ATP:2,3,2',3'-tetrakis(3-hydroxytetradecanoyl)-D-glucosaminyl-beta-D-1,6-glucosaminyl-alpha-phosphate 4-O'-phosphotransferase | ATP + Lipid A disaccharide ⇌ ADP + H+ + Lipid IV(A) | cytosol | 2.7.1.130 | AT984_RS11430 | -
UDP-2,3-bis[(3R)-3-hydroxymyristoyl]-alpha-D-glucosamine 2,3-bis[(3R)-3-hydroxymyristoyl]-beta-D-glucosaminyl 1-phosphate phosphohydrolase | H2O + UDP-2,3-bis(3-hydroxytetradecanoyl)glucosamine → 2 H+ + UMP + Lipid X | cytosol | 3.6.1.54 | AT984_RS11305 | -
D-glycero-beta-D-manno-heptose-7-phosphate aldose-ketose-isomerase | Sedoheptulose7-phosphate → D-Glycero-D-manno-heptose7-phosphate | cytosol | 5.3.1.28 | - | -
ATP:D-glycero-beta-D-manno-heptose 7-phosphate 1-phosphotransferase | ATP + D-Glycero-D-manno-heptose7-phosphate → ADP + H+ + D-Glycero-D-manno-heptose1-7-bisphosphate | cytosol | 2.7.1.167 | - | -
D-glycero-beta-D-manno-heptose 1,7-bisphosphate 7-phosphohydrolase | H2O + D-Glycero-D-manno-heptose1-7-bisphosphate → Phosphate + D-Glycero-D-manno-heptose1-phosphate | cytosol | 3.1.3.82 | AT984_RS15835 | -
ATP:D-glycero-beta-D-manno-heptose 1-phosphate adenylyltransferase | ATP + D-Glycero-D-manno-heptose1-phosphate → PPi + ADP-D-glycero-D-manno-heptose | cytosol | 2.7.7.70 | - | -
ADP-D-glycero-D-manno-heptose 6-epimerase | ADP-D-glycero-D-manno-heptose → ADP-L-glycero-D-manno-heptose | cytosol | 5.1.3.20 | - | -

Genes: AT984_RS11430, AT984_RS08760, AT984_RS17715, AT984_RS15835, AT984_RS12425, AT984_RS12440, AT984_RS14145, AT984_RS11440, AT984_RS00470, AT984_RS00465, AT984_RS06860, AT984_RS12430, AT984_RS11305